Amino acids and related molecules in Granulibacter bethesdensis CGDNIH1
Subsystem of EMBL GEMs Granulibacter bethesdensis CGDNIH1, a genome-scale metabolic model of Granulibacter bethesdensis CGDNIH1. It holds 7 reactions and 6 genes.
The model file names no subsystems; reactions are grouped by the subsystem or pathway that their identifiers have in BiGG, VMH, KEGG or MetaCyc, so a group may be only a fragment of its pathway.

reaction | equation | compartment | EC | gene rule | PMID
Gamma glutamyltransferase | Reduced glutathione + H2O <-> Cys-Gly + L-Glutamate | extracellular space | 3.4.19, 3.4.19.13 | WP_080504475.1 | -
Imidazoleglycerol phosphate dehydratase | D-erythro-1-(Imidazol-4-yl)glycerol 3-phosphate + H+ -> H2O + 3-(Imidazol-4-yl)-2-oxopropyl phosphate | cytosol | 4.2.1.19 | WP_011632935.1 | -
Histidinol phosphate transaminase | L-Glutamate + 3-(Imidazol-4-yl)-2-oxopropyl phosphate -> 2-Oxoglutarate + H+ + L-Histidinol phosphate | cytosol | 2.6.1.9 | WP_011630848.1 | -
Ornithine transaminase | 2-Oxoglutarate + L Ornithine -> L-Glutamate + L-Glutamate 5-semialdehyde | cytosol | 2.6.1.13 | WP_011632648.1 | -
Ornithine carbamoyltransferase | Carbamoyl phosphate + L Ornithine <-> L-Citrulline + H+ + Phosphate | cytosol | 2.1.3.3 | WP_011632973.1 | -
L methionine R oxide reductase  trdrd | Reduced thioredoxin + L methionine R oxide -> H2O + L-Methionine + Oxidized thioredoxin | cytosol | - | WP_011632859.1 | -
L methionine R oxide  H2O2 | Hydrogen peroxide + L-Methionine -> H2O + L methionine R oxide | cytosol | - | WP_011632859.1 | -

Genes: WP_080504475.1, WP_011630848.1, WP_011632935.1, WP_011632859.1, WP_011632973.1, WP_011632648.1